Bacillus subtilis TO-A

Carbohydrate-active enzymes of this genome, by CAZy family (locus or protein name [GenBank protein]).
Taxonomy ID: 1340494
Lineage: cellular organisms; Bacteria; Bacillati; Bacillota; Bacilli; Caryophanales; Bacillaceae; Bacillus; Bacillus subtilis group; Bacillus subtilis
Glycoside Hydrolases (GH) in 47 proteins; GlycosylTransferases (GT) in 43 proteins; Polysaccharide Lyases (PL) in 4 proteins; Carbohydrate Esterases (CE) in 9 proteins; Carbohydrate-Binding Modules (CBM) in 26 proteins

GH1
  M036_20530 [AII37697.1]
  M036_01850 [AII34466.1]
  M036_03065 [AII34676.1]
  M036_20100 [AII37621.1]
GH3
  M036_00945 [AII34314.1]
GH4
  M036_15325 [AII36774.1]
  M036_19750 [AII37563.1]
  M036_04210 [AII34856.1]
GH5+CBM3
  M036_09535 [AII35811.1]
GH11
  M036_09935 [AII35877.1]
GH13
  M036_01560 [AII34413.1]
  M036_04015 [AII34822.1]
  M036_15970 [AII36875.1]
  M036_17675 [AII37189.1]
GH13+CBM26
  M036_01660 [AII34431.1]
GH16
  M036_20005 [AII37610.1]
GH18
  M036_17400 [AII37140.1]
GH23
  M036_06045 [AII35169.1]
  M036_10105 [AII35893.1]
GH26
  M036_03085 [AII34680.1]
GH30
  M036_09545 [AII35813.1]
GH32
  M036_17620 [AII37181.1]
  M036_19470 [AII37511.1]
GH32+CBM66
  M036_13310 [AII36447.1]
GH42
  M036_17460 [AII37150.1]
GH43
  M036_14575 [AII36634.1]
  M036_20135 [AII37626.1]
GH43+CBM6
  M036_09550 [AII35814.1]
GH43+CBM91
  M036_09230 [AII35756.1]
GH46
  M036_13230 [AII36433.1]
GH51
  M036_14530 [AII36626.1]
  M036_14415 [AII36606.1]
GH53
  M036_17455 [AII37149.1]
GH65
  M036_17680 [AII37190.1]
GH68
  M036_17615 [AII37180.1]
GH73
  M036_15870 [AII36857.1]
  M036_18295 [AII37299.1]
  M036_13520 [AII36475.1]
GH105
  M036_15240 [AII36757.1]
  M036_03725 (fragment) [AII34772.1]
GH126
  M036_02305 [AII34554.1]
GH171
  M036_00940 [AII34313.1]
GT1
  M036_06410 [AII35227.1]
  M036_03005 [AII34664.1]
  M036_10265 [AII35920.1]
GT2
  M036_18245 [AII38158.1]
  M036_18250 [AII38159.1]
  M036_19400 [AII37501.1]
  M036_07055 [AII35347.1]
  M036_04420 [AII34892.1]
  M036_17530 [AII37164.1]
  M036_19440 [AII37508.1]
  M036_18180 [AII37282.1]
  M036_02320 [AII34556.1]
  M036_17555 [AII37169.1]
  M036_10470 [AII35958.1]
  M036_17540 [AII37166.1]
  M036_03770 [AII34780.1]
  M036_06790 [AII35298.1]
GT4
  M036_17550 [AII37168.1]
  M036_15625 [AII36833.1]
  M036_17560 [AII37170.1]
  M036_10900 [AII36041.1]
  M036_15640 [AII36836.1]
  M036_18175 [AII37281.1]
  M036_18200 [AII37286.1]
  M036_18270 [AII38161.1]
GT5
  M036_15660 [AII36840.1]
GT8
  M036_19675 [AII37549.1]
GT26
  M036_18280 [AII37297.1]
GT28
  M036_08020 [AII35530.1]
  M036_10620 [AII35986.1]
  M036_07035 [AII35343.1]
GT35
  M036_15655 [AII36839.1]
GT51
  M036_05295 [AII35033.1]
  M036_16090 [AII36897.1]
  M036_10830 [AII36027.1]
  M036_19190 [AII37462.1]
GT119
  M036_19510 [AII37519.1]
  M036_08015 [AII35529.1]
  M036_07825 [AII35493.1]
GT122
  M036_17545 [AII37167.1]
GTnc
  M036_03775 [AII34781.1]
  M036_03765 [AII34779.1]
  M036_19370 [AII37495.1]
PL1
  M036_09825 [AII35862.1]
  M036_03895 [AII34799.1]
PL3
  M036_17875 [AII37228.1]
PL9
  M036_18645 [AII37362.1]
CE4
  M036_04105 [AII34838.1]
  M036_05065 [AII34991.1]
  M036_08765 [AII35678.1]
  M036_06345 [AII35215.1]
  M036_00875 [AII34305.1]
CE7
  M036_01730 [AII34444.1]
CE9
  M036_17905 [AII37234.1]
CE12
  M036_20030 [AII37615.1]
CE14
  M036_10905 [AII36042.1]
CBM34+GH13
  M036_17705 [AII37195.1]
CBM48+GH13
  M036_15675 [AII36843.1]
CBM50
  M036_06685 [AII35277.1]
  M036_12765 [AII36383.1]
  M036_06750 [AII35290.1]
  M036_11185 [AII36097.1]
  M036_07265 [AII37915.1]
  M036_13490 [AII36472.1]
  M036_14205 [AII36567.1]
  M036_14060 [AII36541.1]
  M036_07260 [AII37914.1]
  M036_06540 [AII35251.1]
CBM50+CBM50
  M036_10145 [AII35900.1]
CBM50+CBM50+CBM50
  M036_04950 [AII34969.1]
CBM50+CBM50+CBM50+CBM50
  M036_10260 [AII35919.1]
CBM50+CBM50+CBM50+CBM50+CBM50
  M036_04925 [AII34964.1]
CBM50+CBM50+GH18
  M036_00110 [AII34167.1]
  M036_03000 [AII34663.1]
CBM63
  M036_09815 [AII35860.1]
CBM68+CBM48+GH13
  M036_15145 [AII36739.1]